Ubiquinone and other terpenoid-quinone biosynthesis in Streptococcus chosunensis
Subsystem of 1433516.3 (emmamglass/ProbioticsAndWomensHealth), a genome-scale metabolic model of Streptococcus chosunensis. It holds 11 reactions and 5 genes.
The model file names no subsystems; reactions are grouped by the subsystem or pathway that their identifiers have in BiGG, VMH, KEGG or MetaCyc, so a group may be only a fragment of its pathway.
Identifiers like blau:DQQ01_10870 are KEGG genes, often of other species, which seem to stand in for this genome's matching genes.

1. R05614 (rxn32357_c), EC 2.1.1.64
   S-Adenosyl-L-methionine + 2-Octaprenyl-3-methyl-5-hydroxy-6-methoxy-1,4-benzoquinone <=> S-Adenosyl-homocysteine + Ubiquinone-8 + 3 H+  (cytosol)
   Genes: blau:DQQ01_10870 or abao:BEQ56_10890

2. S-Adenosyl-L-Methionine:3-(All-Trans-Octaprenyl)Benzene-1,2-Diol 2-O-Methyltransferase (rxn03395_c), EC 2.1.1.222
   2-Octaprenyl-6-hydroxyphenol + S-Adenosyl-L-methionine <=> 2-Octaprenyl-6-methoxyphenol + S-Adenosyl-homocysteine + H+  (cytosol)
   Genes: blau:DQQ01_10870 or abao:BEQ56_10890

3. S-Adenosyl-L-Methionine:3-Polyprenylcatechol 1-O-Methyltransferase; (rxn33220_c), EC 2.1.1.-, 2.1.1.222
   3-Polyprenylcatechol + S-Adenosyl-L-methionine <=> 2-Polyprenyl-6-methoxyphenol + S-Adenosyl-homocysteine + H+  (cytosol)
   Genes: blau:DQQ01_10870 or abao:BEQ56_10890

4. R08781 (rxn15785_c), EC 2.1.1.114, 2.1.1.64
   2-Polyprenyl-3-methyl-5-hydroxy-6-methoxy-1,4-benzoquinone + S-Adenosyl-L-methionine <=> Q + S-Adenosyl-homocysteine  (cytosol)
   Genes: blau:DQQ01_10870 or abao:BEQ56_10890

5. R08774 (rxn15783_c), EC 2.1.1.201
   2-Polyprenyl-6-methoxy-1,4-benzoquinone + S-Adenosyl-L-methionine <=> 2-Polyprenyl-3-methyl-6-methoxy-1,4-benzoquinone + S-Adenosyl-homocysteine + H+  (cytosol)
   Genes: efc:EFAU004_02307

6. S-Adenosyl-L-Methione:Demethylmenaquinone Methyltransferase (rxn06831_c), EC 2.1.1.163
   2dmmq7 + S-Adenosyl-L-methionine <=> mql7 + S-Adenosyl-homocysteine + H+  (cytosol)
   Genes: efc:EFAU004_02307

7. S-adenosyl-L-methione:demethylmenaquinol methyltransferase (rxn16584_c), EC 2.1.1.163
   Demethylmenaquinol + S-Adenosyl-L-methionine <=> Menaquinol + S-Adenosyl-homocysteine + H+  (cytosol)
   Genes: efc:EFAU004_02307

8. R07501 (rxn23797_c), EC 2.1.1.-, 2.1.1.295
   2-Methyl-6-phytylquinol + S-Adenosyl-L-methionine => 2,3-Dimethyl-5-phytylquinol + S-Adenosyl-homocysteine + H+  (cytosol)
   Genes: pbm:CL52_05635

9. Tyrosine Transaminase (rxn37937_c), EC 2.6.1.1, 2.6.1.5, 2.6.1.57
   L-Tyrosine + 2-Oxoglutarate <=> L-Glutamate + p-hydroxyphenylpyruvate  (cytosol)
   Genes: mdv:C5Q96_00430

10. rxn03397_c, EC 2.1.1.201
   2-Octaprenyl-6-methoxy-1,4-benzoquinone + S-Adenosyl-L-methionine => 2-Octaprenyl-3-methyl-6-methoxy-1,4-benzoquinone + S-Adenosyl-homocysteine + H+  (cytosol)
   Genes: efc:EFAU004_02307

11. rxn04674 (rxn04674_c), EC 2.1.1.163
   Demethylphylloquinone + S-Adenosyl-L-methionine => Vitamin K1 + S-Adenosyl-homocysteine + H+  (cytosol)
   Genes: efc:EFAU004_02307

Genes: blau:DQQ01_10870, abao:BEQ56_10890, pbm:CL52_05635, mdv:C5Q96_00430, efc:EFAU004_02307